Sulfur metabolism in unclassified Clostridiales 1 (metagenomic species pangenome msp_1228)
Subsystem of Gut microbiome atlas model msp_1228, a genome-scale metabolic model of unclassified Clostridiales 1 (metagenomic species pangenome msp_1228). It holds 3 reactions.
The model file names no subsystems; reactions are grouped by the subsystem or pathway that their identifiers have in BiGG, VMH, KEGG or MetaCyc, so a group may be only a fragment of its pathway.

1. 3'-Phospho-5'-adenylyl sulfate 3'(2')-phosphohydrolase (rxn00360), EC 3.1.3.7
   H2O + 3-phosphoadenylylsulfate -> Phosphate + H+ + APS  (cytosol)

2. AMP,sulfite:(FAD) oxidoreductase (rxn11934), EC 1.8.99.2
   APS + FADH2 -> FAD + AMP + Sulfite  (cytosol)

3. Sulfite:oxygen oxidoreductase (rxn00383), EC 1.8.3.1
   H2O + O2 + Sulfite -> H2O2 + Sulfate + H+  (cytosol)